Organism: Homo sapiens

Components:
SUMO2 (Small ubiquitin-related modifier 2, UniProt P61956)
SAE1 (SUMO-activating enzyme subunit 1, UniProt Q9UBE0)
UBA2 (SUMO-activating enzyme subunit 2, UniProt Q9UBT2)

hu.MAP: huMAP3_07958.1
Evidence: machine learning method evidence used in automatic assertion (ECO:0008004)

Complex: Predicted complex SAE1-SUMO2-UBA2
Complex Portal accession: CPX-15092